Galactose metabolism in Richelia intracellularis HH01

Class: Carbohydrate metabolism. Proteins placed by automatic annotation (unreviewed entries).

Member: UDP-glucose 4-epimerase (EC 5.1.3.2). Genes: RINTHH_13420 (M1WZD3)
  UDP-alpha-D-glucose = UDP-alpha-D-galactose [RHEA:22168]
